MapMan bin: Photosynthesis > photophosphorylation > photosystem II > photosynthetic acclimation > non-photochemical quenching (NPQ) > qE/qZ-type quenching
Species: Physcomitrium patens
Database: MapMan bin assignment (PLAZA 5.0)
Identifier: 1.1.1.5.3.1
Parent bin: Photosynthesis > photophosphorylation > photosystem II > photosynthetic acclimation > non-photochemical quenching (NPQ)
Child terms with annotated genes: Photosynthesis > photophosphorylation > photosystem II > photosynthetic acclimation > non-photochemical quenching (NPQ) > qE/qZ-type quenching > pH-sensor protein (PsbS) (1); Photosynthesis > photophosphorylation > photosystem II > photosynthetic acclimation > non-photochemical quenching (NPQ) > qE/qZ-type quenching > xanthophyll cycle (3); Photosynthesis > photophosphorylation > photosystem II > photosynthetic acclimation > non-photochemical quenching (NPQ) > qE/qZ-type quenching > LhcSR-dependent machinery (2); Photosynthesis > photophosphorylation > photosystem II > photosynthetic acclimation > non-photochemical quenching (NPQ) > qE/qZ-type quenching > regulatory protein (FLAP1) (2); Photosynthesis > photophosphorylation > photosystem II > photosynthetic acclimation > non-photochemical quenching (NPQ) > qE/qZ-type quenching > regulatory protein (DLDG1) (2)

Photosynthesis > photophosphorylation > photosystem II > photosynthetic acclimation > non-photochemical quenching (NPQ) > qE/qZ-type quenching > pH-sensor protein (PsbS) (1):
LOC112273588

Photosynthesis > photophosphorylation > photosystem II > photosynthetic acclimation > non-photochemical quenching (NPQ) > qE/qZ-type quenching > xanthophyll cycle (3):
- LOC112279974 (violaxanthin de-epoxidase, chloroplastic)
- Pp3c4_13840
- LOC112289573 (zeaxanthin epoxidase, chloroplastic)

Photosynthesis > photophosphorylation > photosystem II > photosynthetic acclimation > non-photochemical quenching (NPQ) > qE/qZ-type quenching > LhcSR-dependent machinery (2):
LOC112286823, LOC112292747

Photosynthesis > photophosphorylation > photosystem II > photosynthetic acclimation > non-photochemical quenching (NPQ) > qE/qZ-type quenching > regulatory protein (FLAP1) (2):
- LOC112278023 (FLUCTUATING-LIGHT-ACCLIMATION protein 1, chloroplastic)
- LOC112286674 (FLUCTUATING-LIGHT-ACCLIMATION protein 1, chloroplastic)

Photosynthesis > photophosphorylation > photosystem II > photosynthetic acclimation > non-photochemical quenching (NPQ) > qE/qZ-type quenching > regulatory protein (DLDG1) (2):
LOC112281808 LOC112287636
